MapMan bin: Coenzyme metabolism > chlorophyll metabolism > chlorophyll biosynthesis > chlorophyllide a oxygenase (CAO)
Species: Selaginella moellendorffii
Database: MapMan bin assignment (PLAZA 5.0)
Identifier: 7.13.1.6
Parent bin: Coenzyme metabolism > chlorophyll metabolism > chlorophyll biosynthesis

Genes assigned to this bin (1):
- SMO228G0162
